UDP-alpha-D-glucuronate biosynthesis in Phytohabitans suffuscus

Class: Nucleotide-sugar biosynthesis. Proteins placed by automatic annotation (unreviewed entries).

Sub-pathway: UDP-alpha-D-glucuronate from UDP-alpha-D-glucose
Step 1 of 1: UDP-glucose 6-dehydrogenase (EC 1.1.1.22). Genes: Psuf_024190 (A0A6F8YG89), Psuf_086890 (A0A6F8YZ84)
  UDP-alpha-D-glucose + 2 NAD(+) + H2O = UDP-alpha-D-glucuronate + 2 NADH + 3 H(+) [RHEA:23596]
